RNA polymerase in Gordonia KTR9

Genome GCF_000143885.2 (Actinomycetota); 7 of 16 orthologous groups present.

- RpoA, DNA-directed RNA polymerase, alpha subunit/40 kD subunit (COG0202): KTR9_RS19485 (WP_010842198.1, 350 aa)
- RpoB, DNA-directed RNA polymerase, beta subunit/140 kD subunit (COG0085): KTR9_RS05945 (WP_035718262.1, 1162 aa)
- RpoC, DNA-directed RNA polymerase, beta' subunit/160 kD subunit (COG0086): KTR9_RS05950 (WP_010844665.1, 1318 aa)
- RpoD, DNA-directed RNA polymerase, sigma subunit (sigma70/sigma32) (COG0568): KTR9_RS11890 (WP_193363244.1, 312 aa), KTR9_RS11925 (WP_081637163.1, 513 aa)
- RpoE, DNA-directed RNA polymerase specialized sigma subunit, sigma24 family (COG1595): KTR9_RS01405 (WP_044505619.1, 204 aa), KTR9_RS04665 (WP_014925439.1, 164 aa), KTR9_RS06010 (WP_010844550.1, 179 aa), KTR9_RS09375 (WP_010841867.1, 195 aa), KTR9_RS10035 (WP_010842914.1, 203 aa), KTR9_RS13980 (WP_044506723.1, 301 aa), KTR9_RS16265 (WP_014927282.1, 299 aa), KTR9_RS16800 (WP_010841176.1, 217 aa), KTR9_RS19080 (WP_014927734.1, 278 aa), KTR9_RS19710 (WP_010842244.1, 202 aa), KTR9_RS20795 (WP_044508162.1, 159 aa), KTR9_RS21425 (WP_014928086.1, 184 aa), KTR9_RS23540 (WP_014928463.1, 358 aa), KTR9_RS25015 (WP_010843070.1, 188 aa), KTR9_RS26305 (WP_014928975.1, 186 aa)
- RpoZ, DNA-directed RNA polymerase, subunit K/omega (COG1758): KTR9_RS12510 (WP_010840978.1, 99 aa)
- FliA, DNA-directed RNA polymerase specialized sigma subunit (COG1191): KTR9_RS21935 (WP_014928179.1, 285 aa)
Not found in this genome: RpoE (COG3343), RpoEps (COG5503), RpoF (COG1460), RpoN (COG1508), RPB5 (COG2012), RPB7 (COG1095), RPB9 (COG1594), RPB11 (COG1761), RPC10 (COG1996)
